Proline degradation in Natronosalvus vescus CGA3

Genome GCF_023973145.1 (Euryarchaeota); 2 of 2 orthologous groups present.

- AdhE, Succinate-semialdehyde dehydrogenase (COG1012; EC 1.2.1.16): NGM68_RS01875 (WP_252699966.1, 515 aa), NGM68_RS03630 (WP_252700288.1, 490 aa), NGM68_RS03720 (WP_252700306.1, 490 aa), NGM68_RS06295 (WP_252700792.1, 512 aa)
  (1) succinate semialdehyde + NADP(+) + H2O = succinate + NADPH + 2 H(+). (2) succinate semialdehyde + NAD(+) + H2O = succinate + NADH + 2 H(+)
- PutA, Proline dehydrogenase (COG0506; EC 1.5.5.2): NGM68_RS16795 (WP_252699371.1, 278 aa)
  L-proline + a quinone = (S)-1-pyrroline-5-carboxylate + a quinol + H(+)
